AGORA2 Fusobacterium nucleatum subsp animalis 11 3 2: Transport, periplasmatic (part 1 of 2)
Organism: Fusobacterium nucleatum subsp animalis 11 3 2
314 reactions.

- 1,5-Diaminopentane [extracellular space] ⇌ 1,5-Diaminopentane [periplasm]. 1,5-Diaminopentane diffusion extracellular to periplasm, no gene assigned.
- 1,5-Diaminopentane [cytosol] → 1,5-Diaminopentane [periplasm]. 1,5-Diaminopentane (cadaverine) export, periplasmatic, no gene assigned.
- meso-2,6-Diaminoheptanedioate [extracellular space] ⇌ meso-2,6-Diaminoheptanedioate [periplasm]. meso-2,6-Diaminoheptanedioate diffusion extracellular to periplasm, no gene assigned.
- meso-2,6-Diaminoheptanedioate [periplasm] + ATP [cytosol] + H2O [cytosol] → meso-2,6-Diaminoheptanedioate [cytosol] + ADP [cytosol] + H+ [cytosol] + phosphate [cytosol]. M-diaminopimelic acid ABC transport, periplasmatic, no gene assigned.
- 4-Aminobutanoate [extracellular space] ⇌ 4-Aminobutanoate [periplasm]. 4-Aminobutanoate diffusion extracellular to periplasm, no gene assigned.
- 4-Aminobutanoate [periplasm] + H+ [periplasm] → 4-Aminobutanoate [cytosol] + H+ [cytosol]. 4-aminobutyrate reversible transport in via proton symport, irreversible, periplasmatic, no gene assigned.
- 4-Aminobutanoate [cytosol] + L-glutamate [periplasm] ⇌ 4-Aminobutanoate [periplasm] + L-glutamate [cytosol]. 4-aminobutyrate/glutamate antiport, periplasmatic, no gene assigned.
- 7-Aminoclonazepam [extracellular space] ⇌ 7-Aminoclonazepam [periplasm]. 7-Aminoclonazepam diffusion extracellular to periplasm, no gene assigned.
- 7-Aminoclonazepam [periplasm] ⇌ 7-Aminoclonazepam [cytosol]. 7-Aminoclonazepam transport, reversible, hypothetical reaction, periplasmatic, no gene assigned.
- Acetoacetate [extracellular space] ⇌ Acetoacetate [periplasm]. acetoacetate diffusion extracellular to periplasm, no gene assigned.
- Acetoacetate [periplasm] + H+ [periplasm] ⇌ Acetoacetate [cytosol] + H+ [cytosol]. Acetoacetate Transport via Proton Symport, periplasmatic, no gene assigned.
- Acetaldehyde [extracellular space] ⇌ Acetaldehyde [periplasm]. acetaldehyde diffusion extracellular to periplasm, no gene assigned.
- Acetaldehyde [periplasm] ⇌ Acetaldehyde [cytosol]. Acetaldehyde Reversible Transport, periplasmatic, no gene assigned.
- N-acetyl-D-glucosamine [extracellular space] ⇌ N-acetyl-D-glucosamine [periplasm]. N-acetyl-D-glucosamine diffusion extracellular to periplasm, no gene assigned.
- N-acetyl-D-glucosamine [periplasm] + Phosphoenolpyruvate [cytosol] → N-acetyl-D-glucosamine 6-phosphate(2-) [cytosol] + Pyruvate [cytosol]. N-Acetyl-D-glucosamine transport via PEP:Pyr PTS, periplasmatic, no gene assigned.
- H+ [periplasm] + Pyruvate [periplasm] ⇌ H+ [cytosol] + Pyruvate [cytosol]. Transport of Pyruvate Reversible via Proton Symport, periplasmatic, no gene assigned.
- Acetate [extracellular space] ⇌ Acetate [periplasm]. acetate diffusion extracellular to periplasm, no gene assigned.
- Acetate [periplasm] ⇌ Acetate [cytosol]. acetate transporter, periplasmatic, no gene assigned.
- Adenine [extracellular space] ⇌ Adenine [periplasm]. Adenine diffusion extracellular to periplasm, no gene assigned.
- Adenosylcobalamin [extracellular space] ⇌ Adenosylcobalamin [periplasm]. Adenosylcobalamin diffusion extracellular to periplasm, no gene assigned.
- Adenosylcobalamin [periplasm] + ATP [cytosol] + H2O [cytosol] → Adenosylcobalamin [cytosol] + ADP [cytosol] + H+ [cytosol] + phosphate [cytosol]. Adenosylcobalamin transport via ABC system, periplasmatic, no gene assigned.
- L-alanyl-L-aspartate [extracellular space] ⇌ L-alanyl-L-aspartate [periplasm]. L-alanyl-L-aspartate diffusion extracellular to periplasm, no gene assigned.
- L-alanyl-L-aspartate [periplasm] + ATP [cytosol] + H2O [cytosol] → ADP [cytosol] + L-alanyl-L-aspartate [cytosol] + H+ [cytosol] + phosphate [cytosol]. L-alanyl-L-aspartate transport via ABC system, periplasmatic, no gene assigned.
- L-alanyl-L-glutamine [extracellular space] ⇌ L-alanyl-L-glutamine [periplasm]. L-alanyl-L-glutamine diffusion extracellular to periplasm, no gene assigned.
- L-alanyl-L-glutamine [periplasm] + ATP [cytosol] + H2O [cytosol] → ADP [cytosol] + L-alanyl-L-glutamine [cytosol] + H+ [cytosol] + phosphate [cytosol]. L-alanyl-L-glutamine transport via ABC system, periplasmatic, no gene assigned.
- L-alanyl-L-glutamate [extracellular space] ⇌ L-alanyl-L-glutamate [periplasm]. L-alanyl-L-glutamate diffusion extracellular to periplasm, no gene assigned.
- L-alanyl-L-glutamate [periplasm] + ATP [cytosol] + H2O [cytosol] → ADP [cytosol] + L-alanyl-L-glutamate [cytosol] + H+ [cytosol] + phosphate [cytosol]. L-alanyl-L-glutamate transport via ABC system, periplasmatic, no gene assigned.
- L-alanylglycine [extracellular space] ⇌ L-alanylglycine [periplasm]. L-alanylglycine diffusion extracellular to periplasm, no gene assigned.
- L-alanylglycine [periplasm] + ATP [cytosol] + H2O [cytosol] → ADP [cytosol] + L-alanylglycine [cytosol] + H+ [cytosol] + phosphate [cytosol]. L-alanylglycine transport via ABC system, periplasmatic, no gene assigned.
- L-alanyl-L-histidine [extracellular space] ⇌ L-alanyl-L-histidine [periplasm]. L-alanyl-L-histidine diffusion extracellular to periplasm, no gene assigned.
- L-alanyl-L-histidine [periplasm] + ATP [cytosol] + H2O [cytosol] → ADP [cytosol] + L-alanyl-L-histidine [cytosol] + H+ [cytosol] + phosphate [cytosol]. L-alanyl-L-histidine transport via ABC system, periplasmatic, no gene assigned.
- L-alanyl-L-leucine [extracellular space] ⇌ L-alanyl-L-leucine [periplasm]. L-alanyl-L-leucine diffusion extracellular to periplasm, no gene assigned.
- L-alanyl-L-leucine [periplasm] + ATP [cytosol] + H2O [cytosol] → ADP [cytosol] + L-alanyl-L-leucine [cytosol] + H+ [cytosol] + phosphate [cytosol]. L-alanyl-L-leucine transport via ABC system, periplasmatic, no gene assigned.
- L-alanyl-L-threonine [extracellular space] ⇌ L-alanyl-L-threonine [periplasm]. L-alanyl-L-threonine diffusion extracellular to periplasm, no gene assigned.
- L-alanyl-L-threonine [periplasm] + ATP [cytosol] + H2O [cytosol] → ADP [cytosol] + L-alanyl-L-threonine [cytosol] + H+ [cytosol] + phosphate [cytosol]. L-alanyl-L-threonine transport via ABC system, periplasmatic, no gene assigned.
- D-alanine [extracellular space] ⇌ D-alanine [periplasm]. D-alanine diffusion extracellular to periplasm, no gene assigned.
- D-alanine [periplasm] + H+ [periplasm] ⇌ D-alanine [cytosol] + H+ [cytosol]. D-Alanine Transport via Proton Symport, periplasmatic, no gene assigned.
- L-alanine [extracellular space] ⇌ L-alanine [periplasm]. L-alanine diffusion extracellular to periplasm, no gene assigned.
- L-alanine [periplasm] + H+ [periplasm] → L-alanine [cytosol] + H+ [cytosol]. L-alanine transport in via proton symport, periplasmatic, no gene assigned.
- L-alanine [periplasm] + Sodium [periplasm] ⇌ L-alanine [cytosol] + Sodium [cytosol]. Alanine-Sodium symporter, periplasmatic, no gene assigned.
- 7-Amino Nitrozepam [extracellular space] ⇌ 7-Amino Nitrozepam [periplasm]. 7-Amino Nitrozepam diffusion extracellular to periplasm, no gene assigned.
- 7-Amino Nitrozepam [periplasm] ⇌ 7-Amino Nitrozepam [cytosol]. 7-Amino Nitrozepam transport, reversible, hypothetical reaction, periplasmatic, no gene assigned.
- Arbutin [extracellular space] ⇌ Arbutin [periplasm]. Arbutin diffusion extracellular to periplasm, no gene assigned.
- Arbutin [periplasm] + Phosphoenolpyruvate [cytosol] → Arbutin 6-phosphate [cytosol] + Pyruvate [cytosol]. arbutin transport via PEP:Pyr PTS, periplasmatic, no gene assigned.
- L-arginine [extracellular space] ⇌ L-arginine [periplasm]. L-arginine diffusion extracellular to periplasm, no gene assigned.
- L-arginine [periplasm] + H+ [periplasm] → L-arginine [cytosol] + H+ [cytosol]. L arginine transport in via proton symport, periplasmatic, no gene assigned.
- L-arginine [periplasm] + Ornithine [cytosol] ⇌ L-arginine [cytosol] + Ornithine [periplasm]. Y+Lat2 Utilized Transport, periplasmatic, no gene assigned.
- Ornithine [extracellular space] ⇌ Ornithine [periplasm]. Ornithine diffusion extracellular to periplasm, no gene assigned.
- Arsenobetaine [extracellular space] ⇌ Arsenobetaine [periplasm]. Arsenobetaine diffusion extracellular to periplasm, no gene assigned.
- Arsenobetaine [periplasm] + H+ [periplasm] ⇌ Arsenobetaine [cytosol] + H+ [cytosol]. arsenobetaine transport in via proton symport, periplasmatic, no gene assigned.
- L-asparagine [extracellular space] ⇌ L-asparagine [periplasm]. L-asparagine diffusion extracellular to periplasm, no gene assigned.
- L-asparagine [periplasm] + H+ [periplasm] ⇌ L-asparagine [cytosol] + H+ [cytosol]. L-asparagine reversible transport via proton symport, periplasmatic, no gene assigned.
- arsenite [extracellular space] ⇌ arsenite [periplasm]. arsenite diffusion extracellular to periplasm, no gene assigned.
- arsenite [periplasm] ⇌ arsenite [cytosol]. arsenite transport via diffusion, periplasmatic, no gene assigned.
- arsenate [extracellular space] ⇌ arsenate [periplasm]. arsenate diffusion extracellular to periplasm, no gene assigned.
- arsenate [periplasm] ⇌ arsenate [cytosol]. Arsenate transport via permease, periplasmatic, no gene assigned.
- L-aspartate [extracellular space] ⇌ L-aspartate [periplasm]. L-aspartate diffusion extracellular to periplasm, no gene assigned.
- L-aspartate [periplasm] + H+ [periplasm] ⇌ L-aspartate [cytosol] + H+ [cytosol]. L-aspartate reversible transport via proton symport, periplasmatic, no gene assigned.
- (R)-3-hydroxybutyrate [extracellular space] ⇌ (R)-3-hydroxybutyrate [periplasm]. (R)-3-hydroxybutyrate diffusion extracellular to periplasm, no gene assigned.
- (R)-3-hydroxybutyrate [periplasm] ⇌ (R)-3-hydroxybutyrate [cytosol]. Transport of (R)-3-hydroxybutanoate [extraorganism-cytosol](passive), periplasmatic, no gene assigned.
- Biotin [extracellular space] ⇌ Biotin [periplasm]. Biotin diffusion extracellular to periplasm, no gene assigned.
- butanol [extracellular space] ⇌ butanol [periplasm]. butanol diffusion extracellular to periplasm, no gene assigned.
- butanol [periplasm] + H+ [periplasm] ⇌ butanol [cytosol] + H+ [cytosol]. Butanol transport via proton symport, reversible, periplasmatic, no gene assigned.
- Butyrate [extracellular space] ⇌ Butyrate [periplasm]. butyrate diffusion extracellular to periplasm, no gene assigned.
- Butyrate [periplasm] + H+ [periplasm] ⇌ Butyrate [cytosol] + H+ [cytosol]. Butyrate Transport via Proton Symport, Reversible, periplasmatic, no gene assigned.
- chenodeoxycholate [extracellular space] ⇌ chenodeoxycholate [periplasm]. chenodeoxycholate diffusion extracellular to periplasm, no gene assigned.
- calcium(2+) [extracellular space] ⇌ calcium(2+) [periplasm]. calcium(2+) diffusion extracellular to periplasm (EC 3.6.3.8), no gene assigned.
- calcium(2+) [periplasm] + H+ [cytosol] → calcium(2+) [cytosol] + H+ [periplasm]. Calcium transport via proton antiport, irreversible, periplasmatic, no gene assigned.
- Cob(I)alamin [extracellular space] ⇌ Cob(I)alamin [periplasm]. Cob(I)alamin diffusion extracellular to periplasm, no gene assigned.
- ATP [cytosol] + Cob(I)alamin [periplasm] + H2O [cytosol] → ADP [cytosol] + Cob(I)alamin [cytosol] + H+ [cytosol] + phosphate [cytosol]. Cob(1)alamin transport via ABC system, periplasmatic (EC 3.6.3.33), no gene assigned.
- Cob(II)alamin [extracellular space] ⇌ Cob(II)alamin [periplasm]. Cob(II)alamin diffusion extracellular to periplasm, no gene assigned.
- ATP [cytosol] + Cob(II)alamin [periplasm] + H2O [cytosol] → ADP [cytosol] + Cob(II)alamin [cytosol] + H+ [cytosol] + phosphate [cytosol]. Cob(II)alamin transport via ABC system, periplasmatic, no gene assigned.
- ATP [cytosol] + Cadmium [cytosol] + H2O [cytosol] → ADP [cytosol] + Cadmium [periplasm] + H+ [cytosol] + phosphate [cytosol]. cadmium transport out via ABC system, periplasmatic, no gene assigned.
- Cadmium [extracellular space] ⇌ Cadmium [periplasm]. Cadmium diffusion extracellular to periplasm, no gene assigned.
- L-cysteinylglycine [extracellular space] ⇌ L-cysteinylglycine [periplasm]. L-cysteinylglycine diffusion extracellular to periplasm, no gene assigned.
- ATP [cytosol] + L-cysteinylglycine [periplasm] + H2O [cytosol] → ADP [cytosol] + L-cysteinylglycine [cytosol] + H+ [cytosol] + phosphate [cytosol]. L-cysteinylglycine transport via ABC system, periplasmatic, no gene assigned.
- Chloramphenicol [extracellular space] ⇌ Chloramphenicol [periplasm]. Chloramphenicol diffusion extracellular to periplasm, no gene assigned.
- Chloramphenicol [periplasm] ⇌ Chloramphenicol [cytosol]. Chloramphenicol transport, reversible, hypothetical reaction, periplasmatic, no gene assigned.
- Cholate [extracellular space] ⇌ Cholate [periplasm]. Cholate diffusion extracellular to periplasm, no gene assigned.
- cholesterol [periplasm] → cholesterol [cytosol]. Cholesterol uptake (extracellular), periplasmatic, no gene assigned.
- Citrate [extracellular space] ⇌ Citrate [periplasm]. Citrate diffusion extracellular to periplasm, no gene assigned.
- Citrate [periplasm] + H+ [periplasm] → Citrate [cytosol] + H+ [cytosol]. citrate transport in via proton symport, periplasmatic, no gene assigned.
- ATP [cytosol] + 2 Citrate [periplasm] + Fe3+ [periplasm] + H2O [cytosol] → ADP [cytosol] + 2 Citrate [cytosol] + Fe3+ [cytosol] + H+ [cytosol] + phosphate [cytosol]. iron (III) dicitrate transport via ABC system, periplasmatic, no gene assigned.
- Chloride [extracellular space] ⇌ Chloride [periplasm]. Chloride diffusion extracellular to periplasm, no gene assigned.
- Chloride [periplasm] ⇌ Chloride [cytosol]. Major Facilitator(MFS) TCDB:2.A.1.14.6, periplasmatic, no gene assigned.
- CO2 [extracellular space] ⇌ CO2 [periplasm]. carbon dioxide diffusion extracellular to periplasm, no gene assigned.
- CO2 [periplasm] ⇌ CO2 [cytosol]. CO2 Transporter via Diffusion, periplasmatic, no gene assigned.
- Co2+ [extracellular space] ⇌ Co2+ [periplasm]. Co2+ diffusion extracellular to periplasm, no gene assigned.
- Co2+ [cytosol] ⇌ Co2+ [periplasm]. cobalt transport in/out via permease (no H+), periplasmatic, no gene assigned.
- ATP [cytosol] + Co2+ [periplasm] + H2O [cytosol] → ADP [cytosol] + Co2+ [cytosol] + H+ [cytosol] + phosphate [cytosol]. Cobalt transport via ABC system, periplasmatic, no gene assigned.
- chromate [cytosol] + H+ [periplasm] ⇌ chromate [periplasm] + H+ [cytosol]. chromate transport out via proton antiport, periplasmatic, no gene assigned.
- chromate [extracellular space] ⇌ chromate [periplasm]. chromate diffusion extracellular to periplasm, no gene assigned.
- Cu2+ [extracellular space] ⇌ Cu2+ [periplasm]. Cu2+ diffusion extracellular to periplasm, no gene assigned.
- ATP [cytosol] + Cu2+ [periplasm] + H2O [cytosol] → ADP [cytosol] + Cu2+ [cytosol] + H+ [cytosol] + phosphate [cytosol]. Copper transport via ABC system, periplasmatic, no gene assigned.
- ATP [cytosol] + Cu2+ [cytosol] + H2O [cytosol] → ADP [cytosol] + Cu2+ [periplasm] + H+ [cytosol] + phosphate [cytosol]. Copper export via ATPase, periplasmatic, no gene assigned.
- L-cysteine [extracellular space] ⇌ L-cysteine [periplasm]. L-cysteine diffusion extracellular to periplasm, no gene assigned.
- L-cysteine [periplasm] + H+ [periplasm] ⇌ L-cysteine [cytosol] + H+ [cytosol]. L-cysteine reversible transport via proton symport, periplasmatic, no gene assigned.
- Clonazepam [extracellular space] ⇌ Clonazepam [periplasm]. Clonazepam diffusion extracellular to periplasm, no gene assigned.
- Clonazepam [periplasm] ⇌ Clonazepam [cytosol]. Clonazepam transport, reversible, hypothetical reaction, periplasmatic, no gene assigned.
- deoxycholic acid [extracellular space] ⇌ deoxycholic acid [periplasm]. deoxycholic acid diffusion extracellular to periplasm, no gene assigned.
- glycochenodeoxycholate [extracellular space] ⇌ glycochenodeoxycholate [periplasm]. glycochenodeoxycholate diffusion extracellular to periplasm, no gene assigned.
- 1,4-Dihydroxy-2-naphthoate [extracellular space] ⇌ 1,4-Dihydroxy-2-naphthoate [periplasm]. 1,4-Dihydroxy-2-naphthoate diffusion extracellular to periplasm, no gene assigned.
- 1,4-Dihydroxy-2-naphthoate [periplasm] ⇌ 1,4-Dihydroxy-2-naphthoate [cytosol]. Transport of 1,4-Dihydroxy-2-naphthoate, hypothetical reaction, periplasmatic, no gene assigned.
- 2-deoxy-D-ribose [extracellular space] ⇌ 2-deoxy-D-ribose [periplasm]. 2-deoxy-D-ribose diffusion extracellular to periplasm, no gene assigned.
- ATP [cytosol] + 2-deoxy-D-ribose [periplasm] + H2O [cytosol] → ADP [cytosol] + 2-deoxy-D-ribose [cytosol] + H+ [cytosol] + phosphate [cytosol]. Deoxyribose transport via ABC system, periplasmatic, no gene assigned.
- Ethanolamine [extracellular space] ⇌ Ethanolamine [periplasm]. etha[c] diffusion extracellular to periplasm, no gene assigned.
- Ethanolamine [periplasm] + H+ [periplasm] → Ethanolamine [cytosol] + H+ [cytosol]. Ethanolamine transport in via proton symport, periplasmatic, no gene assigned.
- Ethanol [extracellular space] ⇌ Ethanol [periplasm]. ethanol diffusion extracellular to periplasm, no gene assigned.
- Ethanol [periplasm] + H+ [periplasm] ⇌ Ethanol [cytosol] + H+ [cytosol]. ethanol reversible transport via proton symport, periplasmatic, no gene assigned.
- Fe2+ [extracellular space] ⇌ Fe2+ [periplasm]. Fe2+ diffusion extracellular to periplasm, no gene assigned.
- ATP [cytosol] + Fe2+ [periplasm] + H2O [cytosol] → ADP [cytosol] + Fe2+ [cytosol] + H+ [cytosol] + phosphate [cytosol]. iron (II) transport via ABC system, periplasmatic, no gene assigned.
- Fe3+ [extracellular space] ⇌ Fe3+ [periplasm]. Fe3+ diffusion extracellular to periplasm, no gene assigned.
- ATP [cytosol] + Fe3+ [periplasm] + H2O [cytosol] → ADP [cytosol] + Fe3+ [cytosol] + H+ [cytosol] + phosphate [cytosol]. iron (III) transport via ABC system, periplasmatic (EC 3.6.3.30), no gene assigned.
- Folate [extracellular space] ⇌ Folate [periplasm]. Folate diffusion extracellular to periplasm, no gene assigned.
- ATP [cytosol] + Folate [periplasm] + H2O [cytosol] → ADP [cytosol] + Folate [cytosol] + H+ [cytosol] + phosphate [cytosol]. Folate transport via ECF transporter, periplasmatic, no gene assigned.
- Formate [extracellular space] ⇌ Formate [periplasm]. Formate diffusion extracellular to periplasm, no gene assigned.
- Formate [periplasm] ⇌ Formate [cytosol]. formate transport via diffusion, periplasmatic, no gene assigned.
- D-Fructose [extracellular space] ⇌ D-Fructose [periplasm]. D-Fructose diffusion extracellular to periplasm, no gene assigned.
- D-Fructose [periplasm] + Phosphoenolpyruvate [cytosol] → D-Fructose 1-phosphate [cytosol] + Pyruvate [cytosol]. D-fructose transport via PEP:Pyr PTS, periplasmatic, no gene assigned.
- Fumarate [extracellular space] ⇌ Fumarate [periplasm]. Fumarate diffusion extracellular to periplasm, no gene assigned.
- Fumarate [periplasm] + H+ [periplasm] ⇌ Fumarate [cytosol] + H+ [cytosol]. fumarate reversible transport via symport, periplasmatic, no gene assigned.
- galactitol [extracellular space] ⇌ galactitol [periplasm]. galactitol diffusion extracellular to periplasm, no gene assigned.
- galactitol [periplasm] + Phosphoenolpyruvate [cytosol] → Galactitol 1-phosphate [cytosol] + Pyruvate [cytosol]. Galactitol transport via PEP:Pyr PTS, periplasmatic, no gene assigned.
- D-Galactose [extracellular space] ⇌ D-Galactose [periplasm]. D-Galactose diffusion extracellular to periplasm, no gene assigned.
- ATP [cytosol] + D-Galactose [periplasm] + H2O [cytosol] → ADP [cytosol] + D-Galactose [cytosol] + H+ [cytosol] + phosphate [cytosol]. D-galactose transport via ABC system, periplasmatic (EC 3.6.3.17), no gene assigned.
- D-Glucosamine [extracellular space] ⇌ D-Glucosamine [periplasm]. D-Glucosamine diffusion extracellular to periplasm, no gene assigned.
- D-Glucosamine [periplasm] + Phosphoenolpyruvate [cytosol] → D-Glucosamine 6-phosphate [cytosol] + Pyruvate [cytosol]. D-glucosamine transport via PEP:Pyr PTS, periplasmatic, no gene assigned.
- glycolaldehyde [extracellular space] ⇌ glycolaldehyde [periplasm]. glycolaldehyde diffusion extracellular to periplasm, no gene assigned.
- glycolaldehyde [periplasm] ⇌ glycolaldehyde [cytosol]. Glycoaldehydye reversible transport, periplasmatic, no gene assigned.
- glycocholate [extracellular space] ⇌ glycocholate [periplasm]. Glycocholate diffusion extracellular to periplasm, no gene assigned.
- D-glucose [extracellular space] ⇌ D-glucose [periplasm]. D-glucose diffusion extracellular to periplasm, no gene assigned.
- ATP [cytosol] + D-glucose [periplasm] + H2O [cytosol] → ADP [cytosol] + D-glucose [cytosol] + H+ [cytosol] + phosphate [cytosol]. D-glucose transport via ABC system, periplasmatic (EC 3.6.3.17), no gene assigned.
- D-glucose [periplasm] + Phosphoenolpyruvate [cytosol] → D-Glucose 6-phosphate [cytosol] + Pyruvate [cytosol]. D-glucose transport via PEP:Pyr PTS, periplasmatic, no gene assigned.
- L-glutamine [extracellular space] ⇌ L-glutamine [periplasm]. L-glutamine diffusion extracellular to periplasm, no gene assigned.
- L-glutamine [periplasm] + H+ [periplasm] ⇌ L-glutamine [cytosol] + H+ [cytosol]. L-glutamine reversible transport via proton symport, periplasmatic, no gene assigned.
- Glutarate [extracellular space] ⇌ Glutarate [periplasm]. Glutarate diffusion extracellular to periplasm, no gene assigned.
- Glutarate [periplasm] + H+ [periplasm] ⇌ Glutarate [cytosol] + H+ [cytosol]. Glutarate transport via proton symport, reversible, periplasmatic, no gene assigned.
- L-glutamate [extracellular space] ⇌ L-glutamate [periplasm]. L-glutamate diffusion extracellular to periplasm, no gene assigned.
- L-glutamate [periplasm] + H+ [periplasm] → L-glutamate [cytosol] + H+ [cytosol]. L-glutamate transport in via proton symport, periplasmatic, no gene assigned.
- L-glutamate [periplasm] + Sodium [periplasm] → L-glutamate [cytosol] + Sodium [cytosol]. Major Facilitator (Mfs) Tcdb:2.A.18.6.3, periplasmatic, no gene assigned.
- Glycyl-L-asparagine [extracellular space] ⇌ Glycyl-L-asparagine [periplasm]. Glycyl-L-asparagine diffusion extracellular to periplasm, no gene assigned.
- ATP [cytosol] + Glycyl-L-asparagine [periplasm] + H2O [cytosol] → ADP [cytosol] + Glycyl-L-asparagine [cytosol] + H+ [cytosol] + phosphate [cytosol]. Glycyl-L-asparagine transport via ABC system, periplasmatic, no gene assigned.
- Glycyl-L-aspartate [extracellular space] ⇌ Glycyl-L-aspartate [periplasm]. Glycyl-L-aspartate diffusion extracellular to periplasm, no gene assigned.
- ATP [cytosol] + Glycyl-L-aspartate [periplasm] + H2O [cytosol] → ADP [cytosol] + Glycyl-L-aspartate [cytosol] + H+ [cytosol] + phosphate [cytosol]. Glycyl-L-aspartate transport via ABC system, periplasmatic, no gene assigned.
- glycine betaine [extracellular space] ⇌ glycine betaine [periplasm]. glycine betaine diffusion extracellular to periplasm, no gene assigned.
- glycine betaine [periplasm] + H+ [periplasm] ⇌ glycine betaine [cytosol] + H+ [cytosol]. Glycine betaine transport via proton symport, reversible, periplasmatic, no gene assigned.
- Gly-Cys [extracellular space] ⇌ Gly-Cys [periplasm]. Gly-Cys diffusion extracellular to periplasm, no gene assigned.
- ATP [cytosol] + Gly-Cys [periplasm] + H2O [cytosol] → ADP [cytosol] + Gly-Cys [cytosol] + H+ [cytosol] + phosphate [cytosol]. Gly-Cys ABC transporter, periplasmatic, no gene assigned.
- Glycerol [extracellular space] ⇌ Glycerol [periplasm]. Glycerol diffusion extracellular to periplasm, no gene assigned.
- Glycerol [cytosol] ⇌ Glycerol [periplasm]. Glycerol Transport via Channel, periplasmatic, no gene assigned.
- Glycyl-L-glutamine [extracellular space] ⇌ Glycyl-L-glutamine [periplasm]. Glycyl-L-glutamine diffusion extracellular to periplasm, no gene assigned.
- ATP [cytosol] + Glycyl-L-glutamine [periplasm] + H2O [cytosol] → ADP [cytosol] + Glycyl-L-glutamine [cytosol] + H+ [cytosol] + phosphate [cytosol]. Glycyl-L-glutamine transport via ABC system, periplasmatic, no gene assigned.
- Glycyl-L-glutamate [extracellular space] ⇌ Glycyl-L-glutamate [periplasm]. Glycyl-L-glutamate diffusion extracellular to periplasm, no gene assigned.
- ATP [cytosol] + Glycyl-L-glutamate [periplasm] + H2O [cytosol] → ADP [cytosol] + Glycyl-L-glutamate [cytosol] + H+ [cytosol] + phosphate [cytosol]. Glycyl-L-glutamate transport via ABC system, periplasmatic, no gene assigned.
- Glycylleucine [extracellular space] ⇌ Glycylleucine [periplasm]. Glycylleucine diffusion extracellular to periplasm, no gene assigned.